Glutathione metabolism in Candidatus Mycoplasma haemominutum 'Birmingham 1'
Subsystem of Path2Models BMID000000142702, a genome-scale metabolic model of Candidatus Mycoplasma haemominutum 'Birmingham 1'. It holds 2 reactions and 1 gene.
The model assigns no subsystems; reactions are grouped by the KEGG pathway of their KEGG reaction, so a group may be only a fragment of its pathway. Arrows are two-way because the pipeline did not curate directions.

reaction | equation | compartment | EC | gene rule | PMID
L-cysteinylglycine dipeptidase | H2O + L-cysteinylglycine <=> glycine + L-cysteine zwitterion | intracellular | 3.4.11.1, 3.4.11.2, 3.4.11.23, 3.4.13.-, 3.4.13.18, 3.4.13.3 | MHM_05000 | -
R04951 | H2O + R-S-Cysteinylglycine <=> S-alkyl-L-cysteine + glycine | intracellular | 3.4.11.1, 3.4.11.2, 3.4.11.23, 3.4.13.- | MHM_05000 | -